EMBL GEMs Leptospira wolffii serovar Khorat str Khorat H2: genome-scale metabolic model of Leptospira wolffii serovar Khorat str Khorat H2
Built automatically with CarveMe from the RefSeq genome (Machado et al. 2018, PMID 30192979).

The model has 1425 reactions, 1063 metabolites and 637 genes. Metabolites by compartment: cytosol 774, periplasm 161, extracellular space 128.
The model file names no subsystems; reactions are grouped by the subsystem or pathway that their identifiers have in BiGG, VMH, KEGG or MetaCyc, so a group may be only a fragment of its pathway.

Subsystems (reactions, genes):
- Exchange and demand reactions: 131, 0
- Cofactor and Prosthetic Group Biosynthesis: 129, 103
- Glycerophospholipid metabolism: 123, 16
- Cell Envelope Biosynthesis: 87, 32
- Nucleotide Salvage Pathway: 83, 53
- Transport, Inner Membrane: 77, 21
- Alternate Carbon Metabolism: 57, 37
- Transport, Outer Membrane Porin: 56, 2
- Lipopolysaccharide Biosynthesis / Recycling: 54, 24
- Membrane Lipid Metabolism: 51, 26
- Transport: 48, 37
- Arginine and proline metabolism: 28, 24
- Purine and Pyrimidine Biosynthesis: 26, 26
- Inorganic Ion Transport and Metabolism: 26, 17
- Transport, extracellular: 24, 15
- Tyrosine, Tryptophan, and Phenylalanine Metabolism: 20, 27
- Methionine Metabolism: 18, 13
- Oxidative Phosphorylation: 18, 18
- Reactions with no subsystem: 17, 15
- Murein Recycling: 16, 13
- Valine, leucine, and isoleucine metabolism: 16, 15
- Glycolysis / Gluconeogenesis: 16, 20
- Cysteine Metabolism: 13, 21
- Amino acids and related molecules: 11, 10
- Vitamins and Cofactor Biosynthesis: 11, 9
- Transport, Outer Membrane: 10, 2
- Histidine metabolism: 10, 10
- Citric Acid Cycle: 9, 13
- Threonine and Lysine Metabolism: 9, 8
- Folate Metabolism: 9, 8
- Murein Biosynthesis: 9, 8
- Pyruvate metabolism: 8, 9
- Nitrogen metabolism: 7, 4
- 4 hydroxyphenylacetate catabolism: 6, 3
- PHAs Metabolism: 6, 1
- Lipids: 6, 5
- Lysine metabolism: 6, 3
- Fatty acid synthesis: 6, 2
- Pentose phosphate pathway: 6, 6
- Glycine and Serine Metabolism: 6, 6
- Methylglyoxal Metabolism: 5, 6
- Energy Metabolism: 5, 2
- Fatty Acid Metabolism: 5, 1
- Anaplerotic Reactions: 5, 5
- Aromatic Compounds Degradation, B Ketoadipate pathway: 4, 2
- Butanoate metabolism: 4, 4
- Nucleotides and nucleic acids: 4, 4
- Alanine and Aspartate Metabolism: 4, 9
- Redox Metabolism: 4, 4
- Polyprenyl Metabolism: 4, 1
- Pyrimidine metabolism: 4, 2
- Amino Acid Metabolism: 4, 5
- NAD Metabolism: 4, 2
- Fatty Acid Degradation: 3, 4
- Lysine biosynthesis: 3, 1
- TCA cycle: 3, 3
- Carbohydrates and related molecules: 3, 3
- Sulfur metabolism: 3, 2
- Purine metabolism: 3, 0
- Valine, leucine and isoleucine degradation: 3, 4
- Fatty acid activation: 3, 4
- Central Metabolism: 3, 6
- Glycine, serine, alanine, and threonine metabolism: 3, 2
- Tyrosine metabolism: 2, 2
- Propanoate metabolism: 2, 5
- Nucleotide Metabolism: 2, 2
- Nucleotides: 2, 3
- Thiamine metabolism: 2, 1
- Coenzymes and prosthetic groups: 2, 2
- Glycerolipid metabolism: 2, 3
- Tryptophan metabolism: 2, 4
- Alternate Carbon and Nitrogen source, Amines and Polyamines Metabolism: 2, 1
- Other Amino Acid Metabolism: 2, 2
- Membrane bioenergetics: 2, 2
- Riboflavin metabolism: 2, 2
- Glyoxylate and dicarboxylate metabolism: 2, 3
- Glyoxylate Metabolism: 2, 2
- Glutathione metabolism: 2, 2
- Terpenoid backbone biosynthesis: 2, 2
- Biomass and maintenance functions: 2, 3
- Respiration: 2, 2
- Aromatic Compound degradation: 2, 1
- Benzoate degradation: 1, 2
- Urea cycle and metabolism of amino groups: 1, 1
- Aminosugars metabolism: 1, 0
- Pyruvate Met: 1, 1
- Phenylalanine, tyrosine and tryptophan biosynthesis: 1, 2
- Folate biosynthesis: 1, 1
- UTP/CTP de novo Synthesis: 1, 1
- Wood Ljungadhl Pathway: 1, 1
- Iron uptake and metabolism: 1, 0
- Glycine, serine and threonine metabolism: 1, 0
- One carbon pool by folate: 1, 1
- Membrane Metabolism: 1, 0
- Putative Transporters: 1, 1
- Glutamate metabolism: 1, 1
- Citrate cycle (TCA cycle): 1, 1
- Fatty acid elongation: 1, 2
- Starch and sucrose metabolism: 1, 1
- Photosynthesis: 1, 1
- Inositol phosphate metabolism: 1, 0
- 1 2 Propanediol Catabolism: 1, 0
- Other: 1, 0
- Nitrite metabolism: 1, 1
- Aromatic Acid Breakdown: 1, 0
- Vitamin B6 metabolism: 1, 1
- Pyridoxine Metabolism: 1, 1
- Fructose and mannose metabolism: 1, 1
- Secondary transporters: 1, 0
- Glycogen and sucrose metabolism: 1, 1
- Oxidoreduction of electron transfer metabolites: 1, 1
- Phosphate and sulfur: 1, 1
- Sulfur Cysteine and methionine metabolism: 1, 1
- Cofactor and Prosthetic Group Metabolism: 1, 6

Biomass reaction Biomass reaction: 0.000215957 10-Formyltetrahydrofolate + 0.497466 L-Alanine + 0.000215957 S-Adenosyl-L-methionine + 0.286451 L-Arginine + 0.233442 L-Asparagine + 0.233442 L-Aspartate + 52.4155 ATP + 0.00504062 Calcium + 0.00504062 Chloride + 0.000557809 Coenzyme A + 9.68419e-05 Co2+ + 0.129292 CTP + 0.000686609 Cu2+ + 0.0886878 L-Cysteine + 0.0253397 DATP + 0.0261638 DCTP + 0.0261638 DGTP + 0.0253397 DTTP + 0.000215957 Flavin adenine dinucleotide oxidized + 0.00650293 Fe2+ + 0.00756142 Fe3+ + 0.254849 L-Glutamine + 0.254849 L-Glutamate + 0.59329 Glycine + 0.208303 GTP + 47.0666 H2O + 0.0917461 L-Histidine + 0.281354 L-Isoleucine + 0.189029 Potassium + 0.436303 L-Leucine + 0.332324 L-Lysine + 0.148832 L-Methionine + 0.00840103 Magnesium + 0.000215957 5,10-Methylenetetrahydrofolate + 0.000669178 Mn2+ + 9.68419e-05 Menaquinol 8 + 0.00177318 Nicotinamide adenine dinucleotide + 0.000432883 Nicotinamide adenine dinucleotide phosphate + 0.179414 L-Phenylalanine + 0.214074 L-Proline + 0.000215957 Pyridoxal 5'-phosphate + 0.000215957 Riboflavin + 0.208977 L-Serine + 0.004201 Sulfate + 0.000215957 5,6,7,8-Tetrahydrofolate + 0.000215957 Thiamine diphosphate + 0.245675 L-Threonine + 0.0550478 L-Tryptophan + 0.133541 L-Tyrosine + 0.0968419 Undecaprenyl-diphospho-N-acetylmuramoyl-(N-acetylglucosamine)-L-ala-D-glu-meso-2,6-diaminopimeloyl-D-ala-D-ala + 0.139553 UTP + 0.409798 L-Valine + 0.000330231 Zinc => 52.2462 ADP + 52.2462 H+ + 52.242 Phosphate + 0.749462 Diphosphate